Folate biosynthesis - Francisella tularensis subsp. novicida U112
KEGG pathway ftx00790
Organism: Francisella tularensis subsp. novicida U112 (Prokaryotes > Bacteria > other Gammaproteobacteria > Francisella)
Derived from the reference map by orthology, which does not show that the pathway is active here.
Class: Metabolism > Metabolism of cofactors and vitamins

[Tetrahydrofolate biosynthesis, GTP => THF (module M00126, partly present)]
(1) GTP => Formamidopyrimidine nucleoside triphosphate. GTP + H2O <=> Formamidopyrimidine nucleoside triphosphate (R00428, EC 3.5.4.16). Catalysed by GTP cyclohydrolase IA: AW25_1189.
(2) Formamidopyrimidine nucleoside triphosphate => 2,5-Diaminopyrimidine nucleoside triphosphate. Formamidopyrimidine nucleoside triphosphate + H2O <=> 2,5-Diaminopyrimidine nucleoside triphosphate + Formate (R05046, EC 3.5.4.16). Catalysed by GTP cyclohydrolase IA: AW25_1189.
(3) 2,5-Diaminopyrimidine nucleoside triphosphate <=> 2,5-Diamino-6-(5'-triphosphoryl-3',4'-trihydroxy-2'-oxopentyl)-amino-4-oxopyrimidine (R05048, EC 3.5.4.16). Catalysed by GTP cyclohydrolase IA: AW25_1189.
(4) 2,5-Diamino-6-(5'-triphosphoryl-3',4'-trihydroxy-2'-oxopentyl)-amino-4-oxopyrimidine => 7,8-Dihydroneopterin 3'-triphosphate. 7,8-Dihydroneopterin 3'-triphosphate + H2O <=> 2,5-Diamino-6-(5'-triphosphoryl-3',4'-trihydroxy-2'-oxopentyl)-amino-4-oxopyrimidine (R04639, EC 3.5.4.16). Catalysed by GTP cyclohydrolase IA: AW25_1189.
(5) 7,8-Dihydroneopterin 3'-triphosphate => Dihydroneopterin phosphate. Reaction R04638. No gene is listed for this step.
(6) Dihydroneopterin phosphate => 7,8-Dihydroneopterin. Reaction R04621. No gene is listed for this step.
(7) 7,8-Dihydroneopterin => 6-(Hydroxymethyl)-7,8-dihydropterin. 7,8-Dihydroneopterin <=> Glycolaldehyde + 6-(Hydroxymethyl)-7,8-dihydropterin (R03504, EC 4.1.2.25). Catalysed by 7,8-dihydroneopterin aldolase/epimerase/oxygenase: AW25_1199.
(8) 6-(Hydroxymethyl)-7,8-dihydropterin => 6-Hydroxymethyl-7,8-dihydropterin diphosphate. ATP + 6-(Hydroxymethyl)-7,8-dihydropterin <=> AMP + 6-Hydroxymethyl-7,8-dihydropterin diphosphate (R03503, EC 2.7.6.3). Catalysed by 2-amino-4-hydroxy-6-hydroxymethyldihydropteridine diphosphokinase / dihydropteroate synthase: folK (AW25_1200).
(9) From the product of step 7: 6-(Hydroxymethyl)-7,8-dihydropterin => Dihydropteroate. 6-(Hydroxymethyl)-7,8-dihydropterin + 4-Aminobenzoate <=> Dihydropteroate + H2O (R03066, EC 2.5.1.15). Catalysed by 2-amino-4-hydroxy-6-hydroxymethyldihydropteridine diphosphokinase / dihydropteroate synthase: folK.
(10) From the product of step 8: 6-Hydroxymethyl-7,8-dihydropterin diphosphate => Dihydropteroate. 6-Hydroxymethyl-7,8-dihydropterin diphosphate + 4-Aminobenzoate <=> Diphosphate + Dihydropteroate (R03067, EC 2.5.1.15). Catalysed by 2-amino-4-hydroxy-6-hydroxymethyldihydropteridine diphosphokinase / dihydropteroate synthase: folK.
(11) Dihydropteroate => Dihydrofolate. ATP + Dihydropteroate + L-Glutamate <=> ADP + Orthophosphate + Dihydrofolate (R02237, EC 6.3.2.12, 6.3.2.17). Catalysed by dihydrofolate synthase / folylpolyglutamate synthase: folC (AW25_1770).
(12) Dihydrofolate <=> Tetrahydrofolate. Tetrahydrofolate + NAD+ <=> Dihydrofolate + NADH + H+ (R00936, EC 1.5.1.3). Catalysed by dihydrofolate reductase: dfrA (AW25_1816). Alternatively: Tetrahydrofolate + NADP+ <=> Dihydrofolate + NADPH + H+ (R00939, EC 1.5.1.3). Catalysed by dihydrofolate reductase: dfrA.

[Further reactions]
* GTP => 2,5-Diamino-6-(5-phospho-D-ribosylamino)pyrimidin-4(3H)-one. GTP + 4 H2O <=> Formate + 2,5-Diamino-6-(5-phospho-D-ribosylamino)pyrimidin-4(3H)-one + 2 Orthophosphate (R00425, EC 3.5.4.25). Catalysed by 3,4-dihydroxy 2-butanone 4-phosphate synthase / GTP cyclohydrolase II: ribB (AW25_88).
* 7,8-Dihydroneopterin => 7,8-Dihydroxanthopterin. 7,8-Dihydroneopterin + Oxygen <=> 7,8-Dihydroxanthopterin + Formate + Glycolaldehyde (R11037, EC 1.13.11.81). Catalysed by 7,8-dihydroneopterin aldolase/epimerase/oxygenase: AW25_1199.
* 7,8-Dihydroneopterin <=> 7,8-Dihydromonapterin (R11073, EC 5.1.99.8). Catalysed by 7,8-dihydroneopterin aldolase/epimerase/oxygenase: AW25_1199.
* Dihydrofolate <=> Folate. Dihydrofolate + NAD+ <=> Folate + NADH + H+ (R02235, EC 1.5.1.3). Catalysed by dihydrofolate reductase: dfrA.
* Folate => Tetrahydrofolate. Tetrahydrofolate + 2 NAD+ <=> Folate + 2 NADH + 2 H+ (R00937, EC 1.5.1.3). Catalysed by dihydrofolate reductase: dfrA.
* Tetrahydrofolate <=> THF-L-glutamate. ATP + Tetrahydrofolate + L-Glutamate <=> ADP + Orthophosphate + THF-L-glutamate (R00942, EC 6.3.2.17). Catalysed by dihydrofolate synthase / folylpolyglutamate synthase: folC.
* Folate => Tetrahydrofolate. Tetrahydrofolate + 2 NADP+ <=> Folate + 2 NADPH + 2 H+ (R00940, EC 1.5.1.3). Catalysed by dihydrofolate reductase: dfrA.
* Dihydrofolate <=> Folate. Dihydrofolate + NADP+ <=> Folate + NADPH + H+ (R02236, EC 1.5.1.3). Catalysed by dihydrofolate reductase: dfrA.
* 7,8-Dihydrobiopterin => Tetrahydrobiopterin. Tetrahydrobiopterin + NADP+ <=> 7,8-Dihydrobiopterin + NADPH + H+ (R11765, EC 1.5.1.3). Catalysed by dihydrofolate reductase: dfrA.
* Chorismate => 4-Amino-4-deoxychorismate. Chorismate + L-Glutamine <=> 4-Amino-4-deoxychorismate + L-Glutamate (R01716, EC 2.6.1.85). Catalysed by para-aminobenzoate synthetase / 4-amino-4-deoxychorismate lyase: pabB (AW25_1197).
* 4-Amino-4-deoxychorismate => 4-Aminobenzoate. 4-Amino-4-deoxychorismate <=> 4-Aminobenzoate + Pyruvate (R05553, EC 4.1.3.38). Catalysed by para-aminobenzoate synthetase / 4-amino-4-deoxychorismate lyase: pabB.
* THF-polyglutamate <=> THF-polyglutamate. ATP + THF-polyglutamate(n) + L-Glutamate <=> ADP + Orthophosphate + THF-polyglutamate(n+1) (R04241, EC 6.3.2.17). Catalysed by dihydrofolate synthase / folylpolyglutamate synthase: folC.
